Acetyl-CoA biosynthesis in Halospina denitrificans

Class: Metabolic intermediate biosynthesis. Proteins placed by automatic annotation (unreviewed entries).

Sub-pathway: acetyl-CoA from acetate
Step 1 of 2: acetate kinase (EC 2.7.2.1). Genes: ackA (DES49_1725, A0A4R7JUL9)
  acetate + ATP = acetyl phosphate + ADP [RHEA:11352]
Step 2 of 2: phosphate acetyltransferase (EC 2.3.1.8). Genes: DES49_1726 (A0A4R7JU90)
  acetyl-CoA + phosphate = acetyl phosphate + CoA [RHEA:19521]
